MapMan bin: Solute transport > carrier-mediated transport > CDF superfamily
Species: Spirodela polyrhiza
Database: MapMan bin assignment (PLAZA 5.0)
Identifier: 24.2.9
Parent bin: Solute transport > carrier-mediated transport
Child terms with annotated genes: Solute transport > carrier-mediated transport > CDF superfamily > CaCA family (10); Solute transport > carrier-mediated transport > CDF superfamily > CDF family (11)

Solute transport > carrier-mediated transport > CDF superfamily > CaCA family (10):
- Spipo0G0036600
- Spipo26G0021300
- Spipo20G0009700
- Spipo5G0000400
- Spipo21G0000900
- Spipo9G0006000
- Spipo2G0064700
- Spipo23G0001800
- Spipo0G0056200
- Spipo6G0039900

Solute transport > carrier-mediated transport > CDF superfamily > CDF family (11):
- Spipo6G0069700
- Spipo1G0077300
- Spipo11G0047900
- Spipo8G0061800
- Spipo12G0059500
- Spipo15G0043200
- Spipo10G0049200
- Spipo22G0011900
- Spipo16G0038500
- Spipo16G0038600
- Spipo11G0036900
